Carbon fixation in photosynthetic organisms - Flavobacterium magnum
KEGG pathway fmg00710
Organism: Flavobacterium magnum (Prokaryotes > Bacteria > Bacteroidota > Flavobacterium)
Genes are placed on KEGG's reference pathway by orthology. The organism may not use every step.
Only part of this genome's gene assignments is listed here.
Class: Metabolism > Energy metabolism

[CAM (Crassulacean acid metabolism), dark (module M00168, complete in this genome)]
(1) Phosphoenolpyruvate + CO2 => Oxaloacetate. Orthophosphate + Oxaloacetate <=> H2O + Phosphoenolpyruvate + CO2 (R00345, EC 4.1.1.31). Catalysed by phosphoenolpyruvate carboxylase: HYN48_12690.
(2) Oxaloacetate => (S)-Malate. (S)-Malate + NAD+ <=> Oxaloacetate + NADH + H+ (R00342, EC 1.1.1.37). Catalysed by malate dehydrogenase: HYN48_14525.

[Reductive pentose phosphate cycle (Calvin cycle) (module M00165, partly present)]
(1) CO2 + D-Ribulose 1,5-bisphosphate => 3-Phospho-D-glycerate. Reaction R00024.
(2) 3-Phospho-D-glycerate => 3-Phospho-D-glyceroyl phosphate. ATP + 3-Phospho-D-glycerate <=> ADP + 3-Phospho-D-glyceroyl phosphate (R01512, EC 2.7.2.3). Catalysed by phosphoglycerate kinase: pgk (HYN48_04200).
(3) 3-Phospho-D-glyceroyl phosphate => D-Glyceraldehyde 3-phosphate. D-Glyceraldehyde 3-phosphate + Orthophosphate + NAD+ <=> 3-Phospho-D-glyceroyl phosphate + NADH + H+ (R01061, EC 1.2.1.12). Catalysed by glyceraldehyde 3-phosphate dehydrogenase (phosphorylating): HYN48_00060, gap (HYN48_07105), gap (HYN48_11500).
(4) D-Glyceraldehyde 3-phosphate <=> Glycerone phosphate (R01015, EC 5.3.1.1). Catalysed by triosephosphate isomerase (TIM): HYN48_09840.
(5) D-Glyceraldehyde 3-phosphate + Glycerone phosphate => D-Fructose 1,6-bisphosphate. D-Fructose 1,6-bisphosphate <=> Glycerone phosphate + D-Glyceraldehyde 3-phosphate (R01068, EC 4.1.2.13). Catalysed by fructose-bisphosphate aldolase, class II: HYN48_05750.
(6) D-Fructose 1,6-bisphosphate => D-Fructose 6-phosphate. D-Fructose 1,6-bisphosphate + H2O <=> D-Fructose 6-phosphate + Orthophosphate (R00762, EC 3.1.3.11). Catalysed by fructose-1,6-bisphosphatase I: HYN48_02695.
(7) D-Fructose 6-phosphate + D-Glyceraldehyde 3-phosphate <=> D-Erythrose 4-phosphate + D-Xylulose 5-phosphate (R01067, EC 2.2.1.1). Catalysed by transketolase: HYN48_07425.
(8) D-Erythrose 4-phosphate + Glycerone phosphate => Sedoheptulose 1,7-bisphosphate. Sedoheptulose 1,7-bisphosphate <=> Glycerone phosphate + D-Erythrose 4-phosphate (R01829, EC 4.1.2.13). Catalysed by fructose-bisphosphate aldolase, class II: HYN48_05750.
(9) From the product of step 7: D-Erythrose 4-phosphate + D-Fructose 6-phosphate => Sedoheptulose 7-phosphate + D-Glyceraldehyde 3-phosphate. Sedoheptulose 7-phosphate + D-Glyceraldehyde 3-phosphate <=> D-Erythrose 4-phosphate + D-Fructose 6-phosphate (R08575, EC 2.2.1.2). Catalysed by transaldolase: fsa (HYN48_12900).
(10) From the product of step 8: Sedoheptulose 1,7-bisphosphate => Sedoheptulose 7-phosphate. Reaction R01845.
(11) Sedoheptulose 7-phosphate + D-Glyceraldehyde 3-phosphate <=> D-Ribose 5-phosphate + D-Xylulose 5-phosphate (R01641, EC 2.2.1.1). Catalysed by transketolase: HYN48_07425.
(12) D-Ribose 5-phosphate <=> D-Ribulose 5-phosphate (R01056, EC 5.3.1.6). Catalysed by ribose 5-phosphate isomerase B: rpiB (HYN48_03755).
(13) From the product of step 11: D-Xylulose 5-phosphate => D-Ribulose 5-phosphate. Reaction R01529.
(14) D-Ribulose 5-phosphate => D-Ribulose 1,5-bisphosphate. Reaction R01523.

[Further reactions]
* Oxaloacetate => Phosphoenolpyruvate. ATP + Oxaloacetate <=> ADP + Phosphoenolpyruvate + CO2 (R00341, EC 4.1.1.49). Catalysed by phosphoenolpyruvate carboxykinase (ATP): pckA (HYN48_02270).
* (S)-Malate <=> Pyruvate + CO2. (S)-Malate + NADP+ <=> Pyruvate + CO2 + NADPH + H+ (R00216, EC 1.1.1.40). Catalysed by malate dehydrogenase (oxaloacetate-decarboxylating)(NADP+): HYN48_05220.

[Modules complete in this genome]
* CAM (Crassulacean acid metabolism), dark (M00168)
